# Amino acid metabolism > biosynthesis > glutamate family > glutamate-derived amino acids > gamma-aminobutyrate (GABA) > glutamate decarboxylase

Organism: Carpinus fangiana
Source: MapMan bin assignment (PLAZA 5.0)

Genes assigned to this bin (5):
Cfa020675 Cfa015087 Cfa022683 Cfa020673 Cfa007762

Identifier: 4.1.1.1.3.1
Parent bin: Amino acid metabolism > biosynthesis > glutamate family > glutamate-derived amino acids > gamma-aminobutyrate (GABA)
